Pathway: IgSF CAM signaling - Ornithodoros turicata (relapsing fever tick)
KEGG pathway oti04517
Organism: Ornithodoros turicata (relapsing fever tick) (Eukaryotes > Animals > other Arthropods > Chelicerates)
Genes are placed on KEGG's reference pathway by orthology. The organism may not use every step.
Only part of this genome's gene assignments is listed here.

Interactions and regulation (reference wiring, genes placed by orthology)
- 135396474 [NRCAM] binds 135396474 [NRCAM].
- 135396474 [NRCAM] activates PlexA.
- sl activates D-myo-Inositol 1,4,5-trisphosphate.
- 135368501 [RAPGEF2] activates Rap1.
- Akt inhibits 135374823 [GSK3B] by phosphorylation.
- 135374823 [GSK3B] inhibits arm by phosphorylation.
- Pax inhibits Arf51F.
- Arf51F activates 135367396 [RAC1].
- Lar binds Lar.
- sns binds sns.
- sns activates the complex of par-6 + aPKC.
- 135367396 [RAC1] indirectly activates Pax and 135394173 [MYLK].
- 135367396 [RAC1] activates Actn.
- Pkc53E indirectly activates 135399139 [P38], bsk and rl.
- sl indirectly activates Calcium cation.
- sl indirectly activates rl.
- drk indirectly activates 135369691 [PIK3CA_B_D].
- 135369691 [PIK3CA_B_D] indirectly activates Akt.

Genes
- 135394173: myosin-light-chain kinase [K00907; EC 2.7.11.18]
- 135369691: phosphatidylinositol-4,5-bisphosphate 3-kinase catalytic subunit alpha/beta/delta [K00922; EC 2.7.1.153]
- sl (135378051): phosphatidylinositol phospholipase C, gamma-1 [K01116; EC 3.1.4.11]
- arm (135377586): catenin beta 1 [K02105]
- Pkc53E (135391717): classical protein kinase C alpha type [K02677; EC 2.7.11.13]
- 135374823: glycogen synthase kinase-3 beta-like isoform X1 [K03083; EC 2.7.11.26]
- vap (135389160): Ras GTPase-activating protein 1 [K04352]
- Rap1 (135399021): Ras-related protein Rap-1A [K04353]
- Cad96Ca (135368831): fibroblast growth factor receptor 1 [K04362; EC 2.7.10.1]
- drk (135391999): growth factor receptor-bound protein 2 [K04364]
- Dsor1 (135388654): mitogen-activated protein kinase kinase 1 [K04368; EC 2.7.12.2]
- rl (135370999): mitogen-activated protein kinase 1/3 [K04371; EC 2.7.11.24]
- 135367396: ras-related protein ced-10-like [K04392]
- bsk (135369074): mitogen-activated protein kinase 8/9/10 (c-Jun N-terminal kinase) [K04440; EC 2.7.11.24]
- 135399139: p38 MAP kinase [K04441; EC 2.7.11.24]
- Akt (135401201): RAC serine/threonine-protein kinase [K04456; EC 2.7.11.1]
- shaker (135394156): potassium voltage-gated channel Shaker-related subfamily A member 1 [K04874]
- Lar (135391239): receptor-type tyrosine-protein phosphatase F [K05695; EC 3.1.3.48]
- Actn (135397037): actinin alpha 1/4 [K05699]
- Vinc (135390905): vinculin [K05700]
- Src64B (135398928): tyrosine-protein kinase Src [K05704; EC 2.7.10.2]
- mys (135366919): integrin beta 1 [K05719]
- 135371292: C-terminal Src kinase [K05728; EC 2.7.10.4]
- Arpc5 (135368287): actin related protein 2/3 complex, subunit 5 [K05754]
- Arpc4 (135400226): actin related protein 2/3 complex, subunit 4 [K05755]
- 135370524: actin related protein 2/3 complex, subunit 3 [K05756]
- Arpc1 (135391830): actin related protein 2/3 complex, subunit 1A/1B [K05757]
- Arpc2 (135366993): actin related protein 2/3 complex, subunit 2 [K05758]
- Pax (135371076): paxillin [K05760]
- aPKC (135369928): atypical protein kinase C iota type [K06069; EC 2.7.11.13]
- 135368403: sorbin and SH3 domain containing protein 1 [K06086]
- par-6 (135378001): partitioning defective protein 6 [K06093]
- alpha-Spec (135368789): spectrin alpha, non-erythrocytic (fodrin) [K06114]
- beta-Spec (135396952): spectrin beta chain-like isoform X1 [K06115]
- 135396474: neuronal cell adhesion molecule [K06756]
- PlexA (135388283): plexin A [K06820]
- 135367015: netrin 1 [K06843]
- 135369679: tyrosine-protein phosphatase non-receptor type 11 [K07293; EC 3.1.3.48]
- Arf51F (135390799): ADP-ribosylation factor 6 [K07941]
- 135368501: Rap guanine nucleotide exchange factor 2 [K08018]
- zip (135391687): myosin heavy chain 9/10/11/14 [K10352]
- 135400746: uncharacterized protein LOC135400746 [K10418]
- Mlc-c (135385736): myosin light chain 6 [K12751]
- sqh (135396536): myosin regulatory light chain 12 [K12757]
- Arp2 (135397006): actin-related protein 2 [K17260]
- Arp3 (135377626): actin-related protein 3 [K18584]
- sns (135386084): nephrin [K24496]
- 135377611: MAGUK p55 subfamily member 6 [K28619]
